L-serine biosynthesis in Wenxinia marina DSM 24838

Class: Amino-acid biosynthesis. Proteins placed by automatic annotation (unreviewed entries).

Sub-pathway: L-serine from 3-phospho-D-glycerate
Step 1 of 3: phosphoglycerate dehydrogenase (EC 1.1.1.95). Genes: Wenmar_00651 (A0A0D0PHF0)
  (2R)-3-phosphoglycerate + NAD(+) = 3-phosphooxypyruvate + NADH + H(+) [RHEA:12641]
Step 3 of 3: phosphoserine phosphatase (EC 3.1.3.3). Genes: Wenmar_00635 (A0A0D0PHE0)
  O-phospho-L-serine + H2O = L-serine + phosphate [RHEA:21208]
  O-phospho-D-serine + H2O = D-serine + phosphate [RHEA:24873]
